# Peptidoglycan biosynthesis - Mesotoga infera
KEGG pathway minf00550
Organism: Mesotoga infera (Prokaryotes > Bacteria > Thermotogota > Mesotoga)
Projected from a reference pathway through KEGG orthologs, so not all of it need apply to this organism.
Class: Metabolism > Glycan biosynthesis and metabolism

## Reactions
  UDP-N-acetyl-alpha-D-glucosamine => UDP-N-acetyl-3-(1-carboxyvinyl)-D-glucosamine. Phosphoenolpyruvate + UDP-N-acetyl-alpha-D-glucosamine <=> UDP-N-acetyl-3-(1-carboxyvinyl)-D-glucosamine + Orthophosphate (R00660, EC 2.5.1.7). Catalysed by UDP-N-acetylglucosamine 1-carboxyvinyltransferase: murA (MESINF_1517).
  UDP-N-acetyl-3-(1-carboxyvinyl)-D-glucosamine => UDP-N-acetylmuramate. UDP-N-acetylmuramate + NAD+ <=> UDP-N-acetyl-3-(1-carboxyvinyl)-D-glucosamine + NADH + H+ (R03191, EC 1.3.1.98). Catalysed by UDP-N-acetylmuramate dehydrogenase: murB (MESINF_0226).
  UDP-N-acetylmuramate => UDP-N-acetylmuramoyl-L-alanine. ATP + UDP-N-acetylmuramate + L-Alanine <=> ADP + Orthophosphate + UDP-N-acetylmuramoyl-L-alanine (R03193, EC 6.3.2.8). Catalysed by UDP-N-acetylmuramate--alanine ligase: murC (MESINF_1965).
  UDP-N-acetylmuramoyl-L-alanine => UDP-N-acetylmuramoyl-L-alanyl-D-glutamate. ATP + UDP-N-acetylmuramoyl-L-alanine + D-Glutamate <=> ADP + Orthophosphate + UDP-N-acetylmuramoyl-L-alanyl-D-glutamate (R02783, EC 6.3.2.9). Catalysed by UDP-N-acetylmuramoylalanine--D-glutamate ligase: murD (MESINF_1962).
  UDP-N-acetylmuramoyl-L-alanyl-gamma-D-glutamyl-L-lysine + D-Alanyl-D-alanine => UDPMurNAc(oyl-L-Ala-D-gamma-Glu-L-Lys-D-Ala-D-Ala). ATP + UDP-N-acetylmuramoyl-L-alanyl-gamma-D-glutamyl-L-lysine + D-Alanyl-D-alanine <=> ADP + Orthophosphate + UDPMurNAc(oyl-L-Ala-D-gamma-Glu-L-Lys-D-Ala-D-Ala) (R04573, EC 6.3.2.10). Catalysed by UDP-N-acetylmuramoyl-tripeptide--D-alanyl-D-alanine ligase: MESINF_1960.
  UDPMurNAc(oyl-L-Ala-D-gamma-Glu-L-Lys-D-Ala-D-Ala) + di-trans,poly-cis-Undecaprenyl phosphate => MurAc(oyl-L-Ala-D-gamma-Glu-L-Lys-D-Ala-D-Ala)-diphospho-undecaprenol. UDPMurNAc(oyl-L-Ala-D-gamma-Glu-L-Lys-D-Ala-D-Ala) + di-trans,poly-cis-Undecaprenyl phosphate <=> UMP + MurAc(oyl-L-Ala-D-gamma-Glu-L-Lys-D-Ala-D-Ala)-diphospho-undecaprenol (R05629, EC 2.7.8.13). Catalysed by phospho-N-acetylmuramoyl-pentapeptide-transferase: mraY (MESINF_1961).
  MurAc(oyl-L-Ala-D-gamma-Glu-L-Lys-D-Ala-D-Ala)-diphospho-undecaprenol => Undecaprenyl-diphospho-N-acetylmuramoyl-(N-acetylglucosamine)-L-alanyl-gamma-D-glutamyl-L-lysyl-D-alanyl-D-alanine. MurAc(oyl-L-Ala-D-gamma-Glu-L-Lys-D-Ala-D-Ala)-diphospho-undecaprenol + UDP-N-acetyl-alpha-D-glucosamine <=> Undecaprenyl-diphospho-N-acetylmuramoyl-(N-acetylglucosamine)-L-alanyl-gamma-D-glutamyl-L-lysyl-D-alanyl-D-alanine + UDP (R05662, EC 2.4.1.227). Catalysed by UDP-N-acetylglucosamine--N-acetylmuramyl-(pentapeptide) pyrophosphoryl-undecaprenol N-acetylglucosamine transferase: murG (MESINF_1964).
  UDP-N-acetylmuramoyl-L-alanyl-D-glutamate => UDP-N-acetylmuramoyl-L-alanyl-gamma-D-glutamyl-meso-2,6-diaminopimelate. ATP + UDP-N-acetylmuramoyl-L-alanyl-D-glutamate + meso-2,6-Diaminoheptanedioate <=> ADP + Orthophosphate + UDP-N-acetylmuramoyl-L-alanyl-gamma-D-glutamyl-meso-2,6-diaminopimelate (R02788, EC 6.3.2.13). Catalysed by UDP-N-acetylmuramoyl-L-alanyl-D-glutamate--2,6-diaminopimelate ligase: murE (MESINF_1959).
  UDP-N-acetylmuramoyl-L-alanyl-gamma-D-glutamyl-meso-2,6-diaminopimelate + D-Alanyl-D-alanine => UDP-N-acetylmuramoyl-L-alanyl-D-glutamyl-6-carboxy-L-lysyl-D-alanyl-D-alanine. ATP + UDP-N-acetylmuramoyl-L-alanyl-gamma-D-glutamyl-meso-2,6-diaminopimelate + D-Alanyl-D-alanine <=> ADP + Orthophosphate + UDP-N-acetylmuramoyl-L-alanyl-D-glutamyl-6-carboxy-L-lysyl-D-alanyl-D-alanine (R04617, EC 6.3.2.10). Catalysed by UDP-N-acetylmuramoyl-tripeptide--D-alanyl-D-alanine ligase: MESINF_1960.
  UDP-N-acetylmuramoyl-L-alanyl-D-glutamyl-6-carboxy-L-lysyl-D-alanyl-D-alanine + di-trans,poly-cis-Undecaprenyl phosphate => Undecaprenyl-diphospho-N-acetylmuramoyl-L-alanyl-D-glutamyl-meso-2,6-diaminopimeloyl-D-alanyl-D-alanine. UDP-N-acetylmuramoyl-L-alanyl-D-glutamyl-6-carboxy-L-lysyl-D-alanyl-D-alanine + di-trans,poly-cis-Undecaprenyl phosphate <=> UMP + Undecaprenyl-diphospho-N-acetylmuramoyl-L-alanyl-D-glutamyl-meso-2,6-diaminopimeloyl-D-alanyl-D-alanine (R05630, EC 2.7.8.13). Catalysed by phospho-N-acetylmuramoyl-pentapeptide-transferase: mraY.
  Undecaprenyl-diphospho-N-acetylmuramoyl-L-alanyl-D-glutamyl-meso-2,6-diaminopimeloyl-D-alanyl-D-alanine => Undecaprenyl-diphospho-N-acetylmuramoyl-(N-acetylglucosamine)-L-alanyl-D-glutamyl-meso-2,6-diaminopimeloyl-D-alanyl-D-alanine. Undecaprenyl-diphospho-N-acetylmuramoyl-L-alanyl-D-glutamyl-meso-2,6-diaminopimeloyl-D-alanyl-D-alanine + UDP-N-acetyl-alpha-D-glucosamine <=> Undecaprenyl-diphospho-N-acetylmuramoyl-(N-acetylglucosamine)-L-alanyl-D-glutamyl-meso-2,6-diaminopimeloyl-D-alanyl-D-alanine + UDP (R05032, EC 2.4.1.227). Catalysed by UDP-N-acetylglucosamine--N-acetylmuramyl-(pentapeptide) pyrophosphoryl-undecaprenol N-acetylglucosamine transferase: murG.
  UDP-N-acetyl-3-(1-carboxyvinyl)-D-glucosamine => UDP-N-acetylmuramate. UDP-N-acetylmuramate + NADP+ <=> UDP-N-acetyl-3-(1-carboxyvinyl)-D-glucosamine + NADPH + H+ (R03192, EC 1.3.1.98). Catalysed by UDP-N-acetylmuramate dehydrogenase: murB.
  D-Alanine <=> D-Alanyl-D-alanine. ATP + 2 D-Alanine <=> ADP + Orthophosphate + D-Alanyl-D-alanine (R01150, EC 6.3.2.4). Catalysed by D-alanine-D-alanine ligase: MESINF_1690, ddl (MESINF_2211).
  di-trans,poly-cis-Undecaprenol => di-trans,poly-cis-Undecaprenyl phosphate. ATP + di-trans,poly-cis-Undecaprenol <=> ADP + di-trans,poly-cis-Undecaprenyl phosphate (R05626, EC 2.7.1.66). Catalysed by undecaprenol kinase: MESINF_2338.
  trans,trans-Farnesyl diphosphate => di-trans,poly-cis-Undecaprenyl diphosphate. trans,trans-Farnesyl diphosphate + 8 Isopentenyl diphosphate <=> di-trans,poly-cis-Undecaprenyl diphosphate + 8 Diphosphate (R06447, EC 2.5.1.31). Catalysed by undecaprenyl diphosphate synthase: ispU (MESINF_2010).
  di-trans,poly-cis-Undecaprenyl diphosphate => di-trans,poly-cis-Undecaprenyl phosphate. di-trans,poly-cis-Undecaprenyl diphosphate + H2O <=> di-trans,poly-cis-Undecaprenyl phosphate + Orthophosphate (R05627, EC 3.6.1.27). Catalysed by undecaprenyl-diphosphatase: uppP (MESINF_0373).

## Other genes on the map
  MESINF_1963: Bacterial cell division membrane protein [K03588; EC 2.4.99.28]
  MESINF_1753: Cell cycle protein [K05837; EC 2.4.99.28]
  MESINF_0222: Peptidoglycan glycosyltransferase [K05515; EC 3.4.16.4]
